Pathway: Vancomycin resistance - Nocardia vulneris
KEGG pathway nvu01502
Organism: Nocardia vulneris (Prokaryotes > Bacteria > Actinomycetota > Nocardia)
Derived from the reference map by orthology, which does not show that the pathway is active here.
Only part of this genome's gene assignments is listed here.
Class: Human Diseases > Drug resistance: antimicrobial

Interactions and regulation (reference wiring, genes placed by orthology)
Key: -> activation, -| inhibition, => induced expression, =| repressed expression, --- binding, -+- dissociation, ..> indirect effect, -/- lost interaction, ... state change.
Vancomycin is linked to V7968_23450 [vanSAc] (relation type not given)
V7968_23450 [vanSAc] -> vanR-Sc (phosphorylation)
vanR-Sc => V7968_23440 [vanY]

Genes
mraY (V7968_19495): phospho-N-acetylmuramoyl-pentapeptide-transferase [K01000; EC 2.7.8.13]
mraY (V7968_40085): phospho-N-acetylmuramoyl-pentapeptide-transferase [K01000; EC 2.7.8.13]
alr (V7968_12385): alanine racemase [K01775; EC 5.1.1.1]
murF (V7968_19490): UDP-N-acetylmuramoyl-tripeptide--D-alanyl-D-alanine ligase [K01929; EC 6.3.2.10]
murG (V7968_19510): UDP-N-acetylglucosamine--N-acetylmuramyl-(pentapeptide) pyrophosphoryl-undecaprenol N-acetylglucosamine transferase [K02563; EC 2.4.1.227]
V7968_23440: M15 family metallopeptidase [K07260; EC 3.4.17.14]
V7968_23450: HAMP domain-containing sensor histidine kinase [K18351; EC 2.7.13.3]
vanR-Sc (V7968_23445): two-component system, OmpR family, response regulator VanR [K18352]
